Organism: Manihot esculenta
Source: MapMan bin assignment (MapMan store resource 540)

Genes assigned to this bin (3):
- LOC110610800 (mitogen-activated protein kinase kinase kinase NPK1)
- LOC110620383 (mitogen-activated protein kinase kinase kinase ANP1)
- LOC110622437 (mitogen-activated protein kinase kinase kinase NPK1)

MapMan bin: Cell division > cytokinesis > phragmoplast disassembly > NACK-PQR signalling pathway > MAPKK-kinase (NPK/ANP)
Identifier: 13.4.4.1.2
Parent bin: Cell division > cytokinesis > phragmoplast disassembly > NACK-PQR signalling pathway
